L-methionine biosynthesis via de novo pathway in Phytophthora cactorum

Class: Amino-acid biosynthesis. Proteins placed by automatic annotation (unreviewed entries).

Sub-pathway: L-homoserine from L-aspartate
Step 1 of 3: aspartate kinase (EC 2.7.2.4). Genes: PC110_g11809 (A0A329S5E8)
  L-aspartate + ATP = 4-phospho-L-aspartate + ADP [RHEA:23776]
Step 1 of 3: aspartate kinase (EC 2.7.2.4); homoserine dehydrogenase (EC 1.1.1.3). Genes: PC110_g16069 (A0A329RTG9)
  L-aspartate + ATP = 4-phospho-L-aspartate + ADP [RHEA:23776]
  L-homoserine + NADP(+) = L-aspartate 4-semialdehyde + NADPH + H(+) [RHEA:15761]
Step 2 of 3: aspartate-semialdehyde dehydrogenase (EC 1.2.1.11). Genes: PC110_g18817 (A0A329RJE6)
  L-aspartate 4-semialdehyde + phosphate + NADP(+) = 4-phospho-L-aspartate + NADPH + H(+) [RHEA:24284]
Step 3 of 3: homoserine dehydrogenase (EC 1.1.1.3). Genes: PC110_g10366 (A0A329S945)
  L-homoserine + NADP(+) = L-aspartate 4-semialdehyde + NADPH + H(+) [RHEA:15761]

Sub-pathway: L-methionine from L-homocysteine (MetH route)
Step 1 of 1: methionine synthase (EC 2.1.1.13). Genes: PC110_g11033 (A0A329SAM0)
  (6S)-5-methyl-5,6,7,8-tetrahydrofolate + L-homocysteine = (6S)-5,6,7,8-tetrahydrofolate + L-methionine [RHEA:11172]

Not placed at a step:
Other members. Genes: PC110_g13498 (A0A329S070), PC110_g1811 (A0A329SZK7)
